# Phenylalanine metabolism - Eumetopias jubatus (Steller sea lion)
KEGG pathway eju00360
Organism: Eumetopias jubatus (Steller sea lion) (Eukaryotes > Animals > Mammals > Carnivora)
The steps and any description are KEGG's general ones. This genome's genes are matched to them by orthology.
Class: Metabolism > Amino acid metabolism

Reactions
  Phenylacetyl-CoA => Phenylacetylglycine. Phenylacetyl-CoA + Glycine <=> Phenylacetylglycine + CoA (R05841, EC 2.3.1.192). Catalysed by glycine N-phenylacetyltransferase: 114215402.
  Phenylpyruvate <=> L-Phenylalanine. L-Phenylalanine + 2-Oxoglutarate <=> Phenylpyruvate + L-Glutamate (R00694, EC 2.6.1.1, 2.6.1.5). Catalysed by tyrosine aminotransferase: TAT (114203313); aspartate aminotransferase, cytoplasmic: GOT1L1 (114202232), GOT1 (114205315); aspartate aminotransferase, mitochondrial: GOT2 (114202043).
  Phenylpyruvate => 2-Hydroxyphenylacetate. Phenylpyruvate + Oxygen <=> 2-Hydroxyphenylacetate + CO2 (R01372, EC 1.13.11.27). Catalysed by 4-hydroxyphenylpyruvate dioxygenase: HPD (114219193).
  Phenylacetaldehyde <=> Phenylacetic acid. Phenylacetaldehyde + NAD+ + H2O <=> Phenylacetic acid + NADH + H+ (R02536, EC 1.2.1.5). Catalysed by aldehyde dehydrogenase (NAD(P)+): ALDH3B1 (114220292), ALDH3B2 (114220368), ALDH3A1 (114198189).
  Phenylacetaldehyde <=> Phenylacetic acid. Phenylacetaldehyde + NADP+ + H2O <=> Phenylacetic acid + NADPH + H+ (R02537, EC 1.2.1.5). Catalysed by aldehyde dehydrogenase (NAD(P)+): ALDH3B1, ALDH3B2, ALDH3A1.
  Phenylpyruvate <=> 2-Hydroxy-3-phenylpropenoate (R01378, EC 5.3.2.1). Catalysed by phenylpyruvate tautomerase: MIF (114202343).
  L-Phenylalanine => Phenylpyruvate. L-Phenylalanine + H2O + Oxygen <=> Phenylpyruvate + Ammonia + Hydrogen peroxide (R00689, EC 1.4.3.2). Catalysed by L-amino-acid oxidase: 114224205, IL4I1 (114199615).
  L-Phenylalanine => Phenethylamine. L-Phenylalanine <=> Phenethylamine + CO2 (R00699, EC 4.1.1.28). Catalysed by aromatic-L-amino-acid/L-tryptophan decarboxylase: DDC (114213688).
  Phenethylamine <=> Phenylacetaldehyde. Phenethylamine + Oxygen + H2O <=> Phenylacetaldehyde + Ammonia + Hydrogen peroxide (R02613, EC 1.4.3.21, 1.4.3.4). Catalysed by monoamine oxidase: MAOB (114216818), MAOA (114216876); primary-amine oxidase: AOC2 (114201346), 114204165.
  L-Phenylalanine => L-Tyrosine. Tetrahydrobiopterin + L-Phenylalanine + Oxygen <=> Dihydrobiopterin + L-Tyrosine + H2O (R01795, EC 1.14.16.1). Catalysed by phenylalanine-4-hydroxylase: PAH (114222975).

Compounds on the reference map, across all species
Pyruvate; Acetyl-CoA; Succinate; L-Phenylalanine; L-Tyrosine; Acetaldehyde; Succinyl-CoA; Fumarate; Phenylpyruvate; trans-Cinnamate; Benzoyl-CoA; Phenylacetyl-CoA; 2-Hydroxy-2,4-pentadienoate; Phenylacetaldehyde; 4-Hydroxyphenylacetate; 3-(2-Hydroxyphenyl)propanoate; trans-2-Hydroxycinnamate; alpha-Oxo-benzeneacetic acid; 3-Oxoadipyl-CoA; D-Phenylalanine; 2-Phenylacetamide; 2-Hydroxy-3-phenylpropenoate; N-Acetyl-L-phenylalanine; 4-Hydroxy-2-oxopentanoate; 3-(2,3-Dihydroxyphenyl)propanoate; Phenylacetylglutamine; 2-Hydroxy-6-oxonona-2,4-diene-1,9-dioate; Phenethylamine; 3-Hydroxyphenylacetate; Phenylacetylglycine; Phenyllactate; Phenylpropanoate; 2-Hydroxyphenylacetate; Phenylethyl alcohol; 2,6-Dihydroxyphenylacetate; Phenylacetic acid; 3-(3-Hydroxyphenyl)propanoic acid; cis-3-(Carboxy-ethyl)-3,5-cyclo-hexadiene-1,2-diol; trans-3-Hydroxycinnamate; cis-3-(3-Carboxyethenyl)-3,5-cyclohexadiene-1,2-diol; trans-2,3-Dihydroxycinnamate; 2-Hydroxy-6-ketononatrienedioate; 5-Carboxy-2-pentenoyl-CoA; (3S)-3-Hydroxyadipyl-CoA; Phenylglyoxylyl-CoA; 3-Oxo-5,6-dehydrosuberyl-CoA; 3-Oxo-5,6-dehydrosuberyl-CoA semialdehyde; 2-Oxepin-2(3H)-ylideneacetyl-CoA; 2-(1,2-Epoxy-1,2-dihydrophenyl)acetyl-CoA

Related pathways
  Glycolysis / Gluconeogenesis; Citrate cycle (TCA cycle); Tyrosine metabolism; Phenylalanine, tyrosine and tryptophan biosynthesis
